One subsystem of EMBL GEMs Gemmobacter megaterium DSM 26375, a genome-scale metabolic model of Gemmobacter megaterium DSM 26375: 17 reactions and 13 genes.
The model file names no subsystems; reactions are grouped by the subsystem or pathway that their identifiers have in BiGG, VMH, KEGG or MetaCyc, so a group may be only a fragment of its pathway.

1. 4 aminobutyrate reversible transport in via proton symport
   4-Aminobutanoate [extracellular space] + H+ [extracellular space] ⇌ 4-Aminobutanoate [cytosol] + H+ [cytosol]

2. Acetaldehyde reversible transport
   Acetaldehyde [extracellular space] ⇌ Acetaldehyde [cytosol]
   Genes: none (spontaneous)

3. Lysine/Cadaverine antiporter
   1,5-Diaminopentane [cytosol] + H+ [extracellular space] + L-Lysine [extracellular space] → H+ [cytosol] + L-Lysine [cytosol] + 1,5-Diaminopentane [extracellular space]

4. CO2 transporter via diffusion
   CO2 [extracellular space] ⇌ CO2 [cytosol]
   Genes: none (spontaneous)

5. D lactate transport via proton symport
   H+ [extracellular space] + D-Lactate [extracellular space] ⇌ H+ [cytosol] + D-Lactate [cytosol]

6. Ethanolamine transport via diffusion  extracellular
   Ethanolamine [extracellular space] ⇌ Ethanolamine [cytosol]

7. D-glucose transport in via proton symport
   D-Glucose [extracellular space] + H+ [extracellular space] → D-Glucose [cytosol] + H+ [cytosol]
   Genes: WP_076531660.1

8. H2O transport via diffusion
   H2O [extracellular space] ⇌ H2O [cytosol]
   Genes: WP_076529444.1 (can also be spontaneous)

9. H2St
   Hydrogen sulfide [extracellular space] ⇌ Hydrogen sulfide [cytosol]
   Genes: none (spontaneous)

10. Potassium reversible transport  via proton symport
   H+ [extracellular space] + Potassium [extracellular space] → H+ [cytosol] + Potassium [cytosol]
   Genes: WP_076529396.1 or WP_076532741.1

11. Sodium proton antiporter  HNA is 11
   Sodium [cytosol] + H+ [extracellular space] → H+ [cytosol] + Sodium [extracellular space]
   Genes: WP_076532023.1 or WP_076532025.1 or WP_076532028.1 or WP_076532032.1 or WP_076532034.1

12. Ammonia reversible transport
   Ammonium [extracellular space] ⇌ Ammonium [cytosol]
   Genes: WP_083701274.1 (can also be spontaneous)

13. O2 transport  diffusion
   O2 [extracellular space] ⇌ O2 [cytosol]
   Genes: none (spontaneous)

14. Phosphate reversible transport via symport
   H+ [extracellular space] + Phosphate [extracellular space] ⇌ H+ [cytosol] + Phosphate [cytosol]
   Genes: WP_076532353.1

15. Pyridoxine transport via diffusion
   Pyridoxine [extracellular space] ⇌ Pyridoxine [cytosol]

16. SO4t4 2
   2 Sodium [extracellular space] + Sulfate [extracellular space] → 2 Sodium [cytosol] + Sulfate [cytosol]
   Genes: WP_076534097.1

17. Spermidine transport out via proton antiport
   Spermidine [cytosol] + H+ [extracellular space] → H+ [cytosol] + Spermidine [extracellular space]
   Genes: WP_083701091.1

Subsystem: Transport, extracellular